Organism: Musa acuminata

Inferred computationally, by protein orthology, from the curated rice pathway; names of forms and residue numbers follow that pathway's proteins.

Steps (the source gives no order):

(1) Expression of XXT1
Outputs: Homologues of XXT1
Compartment: cell wall
Where:
  Homologues of XXT1 = any of Ma01_g17640, Ma08_g23120

(2) Expression of CSLD1
Outputs: Ma11_g21750
Compartment: plasma membrane

(3) Expression of EXPA17
Outputs: Homologues of EXPA17
Compartment: cell wall
Where:
  Homologues of EXPA17 = any of Ma05_g22680, Ma10_g07680

(4) Expression of SNDP1
Outputs: Homologues of SNDP1
Compartment: plasma membrane
Where:
  Homologues of SNDP1 = any of Ma06_g04830, Ma05_g25990, Ma02_g16090

(5) Expression of AUX1
Outputs: Homologues of AUX1
Compartment: plasma membrane
Where:
  Homologues of AUX1 = any of Ma06_g35720, Ma06_g35630, Ma09_g03650, Ma11_g22520, Ma11_g22450, Ma05_g31240, Ma08_g02110, Ma09_g03600

(6) Expression of NOX3
Outputs: Homologues of NOX3
Compartment: plasma membrane
Where:
  Homologues of NOX3 = any of Ma11_g22240, Ma05_g31620, Ma10_g06240

(7) Expression of ABIL2
Outputs: Homologues of PP2C-like
Compartment: cytosol
Where:
  Homologues of PP2C-like = any of Ma03_g27460, Ma07_g25420, Ma08_g05560

(8) Expression of SAPK10
Outputs: Homologues of SnRK2-like
Compartment: cytosol
Where:
  Homologues of SnRK2-like = any of Ma04_g34740, Ma04_g29720, Ma02_g15230

Participating genes (25): Ma01_g17640, Ma02_g15230, Ma02_g16090, Ma03_g27460, Ma04_g29720, Ma04_g34740, Ma05_g22680, Ma05_g25990, Ma05_g31240, Ma05_g31620, Ma06_g04830, Ma06_g35630, Ma06_g35720, Ma07_g25420, Ma08_g02110, Ma08_g05560, Ma08_g23120, Ma09_g03600, Ma09_g03650, Ma10_g06240, Ma10_g07680, Ma11_g21750, Ma11_g22240, Ma11_g22450, Ma11_g22520

These steps make up the pathway: Development of root hair
Plant Reactome R-MAC-9639861; GO: root hair cell development (GO:0080147)

Parent pathway: Root structure development